A KEGG organism pathway
Organism: Listeria seeligeri (Prokaryotes > Bacteria > Bacilli > Listeria)
Derived from the reference map by orthology, which does not show that the pathway is active here.

## Interactions and regulation (reference wiring, genes placed by orthology)
* Key: -> activation, -| inhibition, => induced expression, =| repressed expression, --- binding, -+- dissociation, ..> indirect effect, -/- lost interaction, ... state change.
* dltD --- dltB
* dltC --- D-Alanine

## Genes
* lse_1436: unnamed protein product [K01448; EC 3.5.1.28]
* lse_0275: serine proteases [K04771; EC 3.4.21.107]
* dltA (lse_0876): D-alanine-activating enzyme [K03367; EC 6.1.1.13]
* dltB (lse_0875): DltB protein for D-alanine esterification of lipoteichoic acid [K03739]
* dltC (lse_0874): D-alanyl carrier protein [K14188; EC 6.1.1.13]
* dltD (lse_0873): DltD protein for D-alanine esterification of lipoteichoic acid [K03740]
* lse_1663: conserved hypothetical protein [K14205; EC 2.3.2.3]

The pathway described above: Cationic antimicrobial peptide (CAMP) resistance - Listeria seeligeri
KEGG pathway lsg01503
Class: Human Diseases > Drug resistance: antimicrobial
